MapMan bin: Protein biosynthesis > ribosome biogenesis > large ribosomal subunit (LSU) > LSU proteome > component RPL19
Species: Arabidopsis thaliana
Database: MapMan bin assignment (PLAZA 5.0)
Identifier: 17.1.2.1.20
Parent bin: Protein biosynthesis > ribosome biogenesis > large ribosomal subunit (LSU) > LSU proteome

Genes assigned to this bin (4):
emb2386 AT4G16030 AT4G02230 AT3G16780
